MapMan bin: Cell cycle > mitosis and meiosis > metaphase to anaphase transition > Anaphase-Promoting Complex/Cyclosome (APC/C)-dependent ubiquitination > APC/C E3 ubiquitin ligase complex > platform subcomplex
Species: Arabidopsis thaliana
Database: MapMan bin assignment (Mercator4 X4, Ensembl Plants 39)
Identifier: 13.3.4.1.1.1
Parent bin: Cell cycle > mitosis and meiosis > metaphase to anaphase transition > Anaphase-Promoting Complex/Cyclosome (APC/C)-dependent ubiquitination > APC/C E3 ubiquitin ligase complex
Child terms with annotated genes: Cell cycle > mitosis and meiosis > metaphase to anaphase transition > Anaphase-Promoting Complex/Cyclosome (APC/C)-dependent ubiquitination > APC/C E3 ubiquitin ligase complex > platform subcomplex > APC1 component (1); Cell cycle > mitosis and meiosis > metaphase to anaphase transition > Anaphase-Promoting Complex/Cyclosome (APC/C)-dependent ubiquitination > APC/C E3 ubiquitin ligase complex > platform subcomplex > APC4 component (1)

Cell cycle > mitosis and meiosis > metaphase to anaphase transition > Anaphase-Promoting Complex/Cyclosome (APC/C)-dependent ubiquitination > APC/C E3 ubiquitin ligase complex > platform subcomplex > APC1 component (1):
EMB2771

Cell cycle > mitosis and meiosis > metaphase to anaphase transition > Anaphase-Promoting Complex/Cyclosome (APC/C)-dependent ubiquitination > APC/C E3 ubiquitin ligase complex > platform subcomplex > APC4 component (1):
APC4
